Pathway: Ascorbate and aldarate metabolism - Enterococcus casseliflavus
KEGG pathway ecas00053
Organism: Enterococcus casseliflavus (Prokaryotes > Bacteria > Bacilli > Enterococcus)
Projected from a reference pathway through KEGG orthologs, so not all of it need apply to this organism.
Class: Metabolism > Carbohydrate metabolism

UDP-GlcA/GalA biosynthesis, UDP-Glc => UDP-GlcA => UDP-GalA (module M00999, complete in this genome)
1. UDP-glucose => UDP-glucuronate. UDP-glucose + H2O + 2 NAD+ <=> UDP-glucuronate + 2 NADH + 2 H+ (R00286, EC 1.1.1.22). Catalysed by UDPglucose 6-dehydrogenase: ECBG_00499.
2. UDP-glucuronate <=> UDP-D-galacturonate (R01385, EC 5.1.3.6). Catalysed by UDP-glucuronate 4-epimerase: ECBG_00498.

Further reactions
* Ascorbate => L-Ascorbate 6-phosphate. Protein N(pi)-phospho-L-histidine + Ascorbate <=> Protein histidine + L-Ascorbate 6-phosphate (R07671, EC 2.7.1.194). Catalysed by ascorbate PTS system EIIB component: ECBG_00261, ECBG_00321, ECBG_01693; ascorbate PTS system EIIC component: ECBG_00262, ECBG_00322, ECBG_01694.
* L-Ribulose 5-phosphate <=> D-Xylulose 5-phosphate (R05850, EC 5.1.3.4). Catalysed by L-ribulose-5-phosphate 4-epimerase: ECBG_01551.

Modules complete in this genome
* UDP-GlcA/GalA biosynthesis, UDP-Glc => UDP-GlcA => UDP-GalA (M00999)
